Organism: Pygocentrus nattereri. Proteins placed by automatic annotation (unreviewed entries).

Member: aminocarboxymuconate-semialdehyde decarboxylase (EC 4.1.1.45). Genes: ACMSD (A0A3B4EKX6)
  (2Z,4Z)-2-amino-3-carboxymuconate 6-semialdehyde + H(+) = 2-aminomuconate 6-semialdehyde + CO2 [RHEA:16557]

Pathway: quinolate metabolism (secondary metabolite metabolism) in Pygocentrus nattereri.
